# Thiamine metabolism - Methanothrix harundinacea
KEGG pathway mhi00730
Organism: Methanothrix harundinacea (Prokaryotes > Archaea > Methanobacteriota > Methanothrix)
Derived from the reference map by orthology, which does not show that the pathway is active here.
Class: Metabolism > Metabolism of cofactors and vitamins

Thiamine biosynthesis, archaea, AIR (+ NAD+) => TMP/TPP (module M00896, complete in this genome)
1) Glycine + NAD+ => ADP-5-ethyl-4-methylthiazole-2-carboxylate. NAD+ + Glycine + Hydrogen sulfide <=> Nicotinamide + ADP-5-ethyl-4-methylthiazole-2-carboxylate + 3 H2O (R12026, EC 2.4.2.59). Catalysed by sulfide-dependent adenosine diphosphate thiazole synthase: Mhar_2378.
2) ADP-5-ethyl-4-methylthiazole-2-carboxylate => 2-(2-Carboxy-4-methylthiazol-5-yl)ethyl phosphate. Reaction R10711. No gene is listed for this step.
3) New starting compound: Aminoimidazole ribotide => 4-Amino-2-methyl-5-(phosphooxymethyl)pyrimidine. Aminoimidazole ribotide + S-Adenosyl-L-methionine <=> 4-Amino-2-methyl-5-(phosphooxymethyl)pyrimidine + 5'-Deoxyadenosine + L-Methionine + Formate + CO (R03472, EC 4.1.99.17). Catalysed by phosphomethylpyrimidine synthase: Mhar_0180, Mhar_0564.
4) 4-Amino-2-methyl-5-(phosphooxymethyl)pyrimidine => 4-Amino-5-hydroxymethyl-2-methylpyrimidine diphosphate. ATP + 4-Amino-2-methyl-5-(phosphooxymethyl)pyrimidine <=> ADP + 4-Amino-5-hydroxymethyl-2-methylpyrimidine diphosphate (R04509, EC 2.7.4.7). Catalysed by hydroxymethylpyrimidine kinase / phosphomethylpyrimidine kinase / thiamine-phosphate diphosphorylase: Mhar_1899.
5) 4-Amino-5-hydroxymethyl-2-methylpyrimidine diphosphate + 2-(2-Carboxy-4-methylthiazol-5-yl)ethyl phosphate => Thiamin monophosphate. 4-Amino-5-hydroxymethyl-2-methylpyrimidine diphosphate + 2-(2-Carboxy-4-methylthiazol-5-yl)ethyl phosphate <=> Thiamin monophosphate + Diphosphate + CO2 (R10712, EC 2.5.1.3). Catalysed by hydroxymethylpyrimidine kinase / phosphomethylpyrimidine kinase / thiamine-phosphate diphosphorylase: Mhar_1899.
6) Thiamin monophosphate => Thiamin diphosphate. ATP + Thiamin monophosphate <=> ADP + Thiamin diphosphate (R00617, EC 2.7.4.16). Catalysed by thiamine-monophosphate kinase: Mhar_2188.

Thiamine salvage pathway, HMP/HET => TMP (module M00899, partly present)
1) 5-(2-Hydroxyethyl)-4-methylthiazole => 4-Methyl-5-(2-phosphooxyethyl)thiazole. Reaction R04448. No gene is listed for this step.
2) New starting compound: 4-Amino-5-hydroxymethyl-2-methylpyrimidine => 4-Amino-2-methyl-5-(phosphooxymethyl)pyrimidine. ATP + 4-Amino-5-hydroxymethyl-2-methylpyrimidine <=> ADP + 4-Amino-2-methyl-5-(phosphooxymethyl)pyrimidine (R03471, EC 2.7.1.49). Catalysed by hydroxymethylpyrimidine kinase / phosphomethylpyrimidine kinase / thiamine-phosphate diphosphorylase: Mhar_1899.
3) 4-Amino-2-methyl-5-(phosphooxymethyl)pyrimidine => 4-Amino-5-hydroxymethyl-2-methylpyrimidine diphosphate. Reaction R04509 (Mhar_1899), as in step 4 of module M00896.
4) 4-Amino-5-hydroxymethyl-2-methylpyrimidine diphosphate + 4-Methyl-5-(2-phosphooxyethyl)thiazole => Thiamin monophosphate. 4-Amino-5-hydroxymethyl-2-methylpyrimidine diphosphate + 4-Methyl-5-(2-phosphooxyethyl)thiazole <=> Diphosphate + Thiamin monophosphate (R03223, EC 2.5.1.3). Catalysed by hydroxymethylpyrimidine kinase / phosphomethylpyrimidine kinase / thiamine-phosphate diphosphorylase: Mhar_1899.

Further reactions
- Adenylyl-[sulfur-carrier protein] => Thiocarboxy-[sulfur-carrier protein]. [Enzyme]-S-sulfanylcysteine + Adenylyl-[sulfur-carrier protein] + Reduced acceptor <=> AMP + Thiocarboxy-[sulfur-carrier protein] + [Enzyme]-cysteine + Acceptor (R07461, EC 2.8.1.4). Catalysed by tRNA uracil 4-sulfurtransferase: Mhar_1535.
- Thiamin monophosphate => Thiamine. Thiamin monophosphate + H2O <=> Thiamine + Orthophosphate (R02135, EC 3.1.3.1). Catalysed by alkaline phosphatase: Mhar_0144, Mhar_0409.
- Thiamin diphosphate => Thiamin monophosphate. Thiamin diphosphate + H2O <=> Thiamin monophosphate + Orthophosphate (R00615, EC 3.6.1.15). Catalysed by nucleoside-triphosphatase: Mhar_0011.
- Thiamin diphosphate => Thiamin triphosphate. Thiamin diphosphate + ADP <=> Thiamin triphosphate + AMP (R11319, EC 2.7.4.3). Catalysed by adenylate kinase: Mhar_0279.
- [Enzyme]-cysteine + L-Cysteine => [Enzyme]-S-sulfanylcysteine. [Enzyme]-cysteine + L-Cysteine <=> [Enzyme]-S-sulfanylcysteine + L-Alanine (R07460, EC 2.8.1.7). Catalysed by cysteine desulfurase: Mhar_1207.

Modules complete in this genome
- Thiamine biosynthesis, archaea, AIR (+ NAD+) => TMP/TPP (M00896)
